PpGpp biosynthesis in Crassaminicella thermophila

Class: Purine metabolism. Proteins placed by automatic annotation (unreviewed entries).

Sub-pathway: ppGpp from GTP
Step 1 of 2: GTP diphosphokinase (EC 2.7.6.5). Genes: FQB35_06620 (A0A5C0SDP0)
  GTP + ATP = guanosine 3'-diphosphate 5'-triphosphate + AMP [RHEA:22088]

Not placed at a step:
Other members. Genes: FQB35_10740 (A0A5C0SGI5)
